UDP-alpha-D-glucuronate biosynthesis in Orycteropus afer afer

Class: Nucleotide-sugar biosynthesis. Proteins placed by automatic annotation (unreviewed entries).

Sub-pathway: UDP-alpha-D-glucuronate from UDP-alpha-D-glucose
Step 1 of 1: UDP-glucose 6-dehydrogenase (EC 1.1.1.22). Genes: UGDH (A0A8B7AD25)
  UDP-alpha-D-glucose + 2 NAD(+) + H2O = UDP-alpha-D-glucuronate + 2 NADH + 3 H(+) [RHEA:23596]
